Glycogen biosynthesis in Botrytis cinerea B05.10

Class: Glycan biosynthesis. Proteins placed by automatic annotation (unreviewed entries).

Member: glycogen(starch) synthase (EC 2.4.1.11). Genes: BCIN_15g02270 (A0A384K4C1)
  [(1->4)-alpha-D-glucosyl](n) + UDP-alpha-D-glucose = [(1->4)-alpha-D-glucosyl](n+1) + UDP + H(+) [RHEA:18549]
Other members. Genes: BCIN_08g02110 (A0A384JQ75), Bcglc3 (BCIN_15g02090, A0A384K542)
